Organism: Candidatus Synechococcus spongiarum LMB bulk15M. Proteins placed by automatic annotation (unreviewed entries).

Sub-pathway: L-homocysteine from S-adenosyl-L-homocysteine
Step 1 of 1: adenosylhomocysteinase (EC 3.13.2.1). Genes: ahcY (BV61_01585, A0A1T1D2G5)
  S-adenosyl-L-homocysteine + H2O = L-homocysteine + adenosine [RHEA:21708]

Pathway: L-homocysteine biosynthesis (amino-acid biosynthesis) in Candidatus Synechococcus spongiarum LMB bulk15M.
